Pathway: Two-component system - Thalassomonas haliotis
KEGG pathway that02020
Organism: Thalassomonas haliotis (Prokaryotes > Bacteria > other Gammaproteobacteria > Thalassomonas)
Derived from the reference map by orthology, which does not show that the pathway is active here.
Class: Environmental Information Processing > Signal transduction

Interactions and regulation (reference wiring, genes placed by orthology):
Key: -> activation, -| inhibition, => induced expression, =| repressed expression, --- binding, -+- dissociation, ..> indirect effect, -/- lost interaction, ... state change.
Orthophosphate is linked to phoR (relation type not given)
phoR -> phoB (phosphorylation)
phoB => H3N35_11630 [ALP]
Magnesium cation is linked to H3N35_20205 [phoQ] (relation type not given)
H3N35_20205 [phoQ] -> H3N35_20210 [phoP] (phosphorylation)
Polymyxin B is linked to H3N35_20205 [phoQ] (relation type not given)
Potassium cation is linked to envZ (relation type not given)
envZ -> ompR (phosphorylation)
H3N35_05860 [rstB] group (H3N35_05860 [rstB], H3N35_09850 [rstB], H3N35_12825 [rstB], H3N35_12880 [rstB]) -> H3N35_05840 [rstA] group (H3N35_05840 [rstA], H3N35_06365 [rstA], H3N35_12820 [rstA], H3N35_12875 [rstA], H3N35_17140 [rstA], H3N35_27545 [rstA]) (phosphorylation)
H3N35_01980 [cpxA] -> H3N35_01985 [cpxR]/H3N35_13085 [cpxR] (phosphorylation)
H3N35_01985 [cpxR]/H3N35_13085 [cpxR] => H3N35_13360 [degP]/H3N35_26710 [degP]
D-Glucose is linked to H3N35_11830 [rcsF] (relation type not given)
csrA => barA
H3N35_06795 [baeS]/H3N35_24065 [baeS] -> H3N35_06800 [baeR]/H3N35_18550 [baeR]/H3N35_24060 [baeR] (phosphorylation)
glnD -> glnB
glnB -> glnL
glnL -> glnG (phosphorylation)
glnG => glnA/H3N35_15540 [glnA]
Nitrogen is linked to glnL (relation type not given)
H3N35_21970 [rpoN] => H3N35_23815 [pilA]
H3N35_16045 [glrK] -> the complex of H3N35_16055 [glrR] + H3N35_21970 [rpoN] (phosphorylation)
the complex of H3N35_05235 [cheA]/H3N35_07380 [cheA]/H3N35_15055 [cheA] + H3N35_05335 [aer] group (H3N35_05335 [aer], H3N35_05655 [aer], H3N35_17675 [aer], H3N35_00585 [mcp], H3N35_00720 [mcp], H3N35_01260 [mcp], H3N35_01565 [mcp], H3N35_02460 [mcp], H3N35_02835 [mcp], H3N35_05220 [mcp], H3N35_05240 [mcp], H3N35_05770 [mcp], H3N35_06435 [mcp], H3N35_10145 [mcp], H3N35_10150 [mcp], H3N35_12700 [mcp], H3N35_12915 [mcp], H3N35_13950 [mcp], H3N35_15010 [mcp], H3N35_15030 [mcp], H3N35_15850 [mcp], H3N35_20335 [mcp], H3N35_21560 [mcp], H3N35_21770 [mcp], H3N35_22415 [mcp], H3N35_23595 [mcp], H3N35_24905 [mcp]) + H3N35_05245 [cheW] group (H3N35_05245 [cheW], H3N35_07405 [cheW], H3N35_07410 [cheW], H3N35_15040 [cheW], H3N35_15050 [cheW]) -> cheY group (cheY, H3N35_05225 [cheY], H3N35_15060 [cheY], H3N35_20935 [cheY]); H3N35_05260 [cheB]/H3N35_07385 [cheB]/H3N35_15015 [cheB]; H3N35_07155 [cheV] (phosphorylation)
H3N35_05260 [cheB]/H3N35_07385 [cheB]/H3N35_15015 [cheB] -| H3N35_05335 [aer] group (demethylation)
H3N35_05250 [cheR] group (H3N35_05250 [cheR], H3N35_07160 [cheR], H3N35_15025 [cheR], H3N35_15380 [cheR]) -> H3N35_05335 [aer] group (methylation)
H3N35_07260 [flrA] => H3N35_07265 [flrB]
H3N35_07265 [flrB] -> H3N35_01210 [flrC]/H3N35_07270 [flrC] (phosphorylation)
H3N35_21970 [rpoN] => H3N35_07265 [flrB]
H3N35_04020 [regB] -> H3N35_04025 [regA] (phosphorylation)
H3N35_04025 [regA] => petA; H3N35_03700 [CYTB]; H3N35_03705 [CYC1]; ccoN; ccoO; H3N35_17195 [ccoQ]; ccoP; H3N35_02575 [cydA]; cydB
H3N35_15000 [hsbR] -| H3N35_15005 [hsbA] (phosphorylation)
H3N35_15005 [hsbA] -| flgM
flgM -| H3N35_01010 [fliA]/H3N35_07365 [fliA]

Genes:
phoR (H3N35_06815): phosphate regulon sensor histidine kinase PhoR [K07636; EC 2.7.13.3]
phoB (H3N35_06810): phosphate regulon transcriptional regulator PhoB [K07657]
H3N35_11630: alkaline phosphatase [K01077; EC 3.1.3.1]
H3N35_14190: alkaline phosphatase D family protein [K01113; EC 3.1.3.1]
H3N35_06825: phosphate ABC transporter substrate-binding protein [K02040]
H3N35_20205: GHKL domain-containing protein [K07637; EC 2.7.13.3]
H3N35_20210: response regulator transcription factor [K07660]
envZ (H3N35_26130): two-component system sensor histidine kinase EnvZ [K07638; EC 2.7.13.3]
ompR (H3N35_26135): two-component system response regulator OmpR [K07659]
H3N35_01980: HAMP domain-containing protein [K07640; EC 2.7.13.3]
H3N35_01985: response regulator [K07662]
H3N35_13085: response regulator transcription factor [K07662]
H3N35_05860: ATP-binding protein [K07639; EC 2.7.13.3]
H3N35_09850: hypothetical protein [K07639; EC 2.7.13.3]
H3N35_12825: HAMP domain-containing protein [K07639; EC 2.7.13.3]
H3N35_12880: ATP-binding protein [K07639; EC 2.7.13.3]
H3N35_05840: response regulator [K07661]
H3N35_06365: response regulator transcription factor [K07661]
H3N35_12820: response regulator [K07661]
H3N35_12875: response regulator [K07661]
H3N35_17140: response regulator transcription factor [K07661]
H3N35_27545: response regulator transcription factor [K07661]
H3N35_13360: DegQ family serine endoprotease [K04771; EC 3.4.21.107]
H3N35_26710: DegQ family serine endoprotease [K04771; EC 3.4.21.107]
H3N35_06795: HAMP domain-containing protein [K07642; EC 2.7.13.3]
H3N35_24065: HAMP domain-containing protein [K07642; EC 2.7.13.3]
H3N35_06800: response regulator [K07664]
H3N35_18550: response regulator [K07664]
H3N35_24060: response regulator [K07664]
H3N35_24940: TolC family protein [K07796]
H3N35_24935: efflux RND transporter periplasmic adaptor subunit [K07798]
H3N35_24930: efflux RND transporter permease subunit [K07787]
H3N35_01040: Lateral flagellin [K02406]
H3N35_07220: flagellin [K02406]
H3N35_07225: flagellin [K02406]
H3N35_07230: flagellin [K02406]
H3N35_16530: flagellinolysin [K02406]
H3N35_24750: flagellin [K02406]
H3N35_26015: flagellin [K02406]
H3N35_01010: FliA/WhiG family RNA polymerase sigma factor [K02405]
H3N35_07365: RNA polymerase sigma factor FliA [K02405]
motA (H3N35_01005): flagellar motor stator protein MotA [K02556]
pomA (H3N35_05485): flagellar motor protein PomA [K02556]
H3N35_07390: flagellar motor protein [K02556]
arcA (H3N35_02125): two-component system response regulator ArcA [K07773]
H3N35_26265: COX15/CtaA family protein [K02259; EC 1.17.99.9]
dnaA (H3N35_00005): chromosomal replication initiator protein DnaA [K02313]
H3N35_24165: response regulator transcription factor [K18073]
H3N35_11800: M15 family metallopeptidase [K08641; EC 3.4.13.22]
H3N35_22020: lantibiotic dehydratase [K20483; EC 3.13.2.4]
H3N35_11255: lanthionine synthetase C family protein [K20484; EC 3.13.2.4]
H3N35_20365: hypothetical protein [K20484; EC 3.13.2.4]
H3N35_22025: hypothetical protein [K20484; EC 3.13.2.4]
H3N35_04240: NAD-dependent malic enzyme [K00027; EC 1.1.1.38]
H3N35_05400: ATP-binding cassette domain-containing protein [K09697; EC 7.2.2.4]
H3N35_16765: ATP-binding cassette domain-containing protein [K09697; EC 7.2.2.4]
H3N35_05405: ABC transporter permease [K09696]
H3N35_16760: ABC transporter permease [K09696]
H3N35_11830: rcsF protein [K06080]
barA (H3N35_04930): two-component sensor histidine kinase BarA [K07678; EC 2.7.13.3]
csrA (H3N35_22055): carbon storage regulator CsrA [K03563]
H3N35_11435: beta-lactamase family protein [K01467; EC 3.5.2.6]
H3N35_00860: molecular chaperone [K07346]
glnD (H3N35_19505): [protein-PII] uridylyltransferase [K00990; EC 2.7.7.59]
glnB (H3N35_21060): nitrogen regulatory protein P-II [K04751]
glnL (H3N35_23725): nitrogen regulation protein NR(II) [K07708; EC 2.7.13.3]
glnG (H3N35_23730): nitrogen regulation protein NR(I) [K07712]
H3N35_15540: glutamine synthetase [K01915; EC 6.3.1.2]
glnA (H3N35_23715): glutamate--ammonia ligase [K01915; EC 6.3.1.2]
H3N35_08835: acetyl-CoA C-acetyltransferase [K00626; EC 2.3.1.9]
H3N35_16620: acetyl-CoA C-acyltransferase [K00626; EC 2.3.1.9]
H3N35_21970: RNA polymerase factor sigma-54 [K03092]
H3N35_23815: prepilin-type N-terminal cleavage/methylation domain-containing protein [K02650]
H3N35_16045: HAMP domain-containing protein [K07711; EC 2.7.13.3]
H3N35_16055: sigma 54-interacting transcriptional regulator [K07715]
H3N35_05250: SAM-dependent methyltransferase [K00575; EC 2.1.1.80]
H3N35_07160: protein-glutamate O-methyltransferase CheR [K00575; EC 2.1.1.80]
H3N35_15025: protein-glutamate O-methyltransferase CheR [K00575; EC 2.1.1.80]
H3N35_15380: protein-glutamate O-methyltransferase CheR [K00575; EC 2.1.1.80]
H3N35_00585: methyl-accepting chemotaxis protein [K03406]
H3N35_00720: methyl-accepting chemotaxis protein [K03406]
H3N35_01260: methyl-accepting chemotaxis protein [K03406]
H3N35_01565: methyl-accepting chemotaxis protein [K03406]
H3N35_02460: HAMP domain-containing protein [K03406]
H3N35_02835: methyl-accepting chemotaxis protein [K03406]
H3N35_05220: chemotaxis protein [K03406]
H3N35_05240: HAMP domain-containing protein [K03406]
H3N35_05770: methyl-accepting chemotaxis protein [K03406]
H3N35_06435: PAS domain S-box protein [K03406]
H3N35_10145: methyl-accepting chemotaxis protein [K03406]
H3N35_10150: PAS domain S-box protein [K03406]
H3N35_12700: methyl-accepting chemotaxis protein [K03406]
H3N35_12915: methyl-accepting chemotaxis protein [K03406]
H3N35_13950: methyl-accepting chemotaxis protein [K03406]
H3N35_15010: chemotaxis protein [K03406]
H3N35_15030: PAS domain-containing protein [K03406]
H3N35_15850: methyl-accepting chemotaxis protein [K03406]
H3N35_20335: methyl-accepting chemotaxis protein [K03406]
H3N35_21560: methyl-accepting chemotaxis protein [K03406]
H3N35_21770: methyl-accepting chemotaxis protein [K03406]
H3N35_22415: methyl-accepting chemotaxis protein [K03406]
H3N35_23595: methyl-accepting chemotaxis protein [K03406]
H3N35_24905: methyl-accepting chemotaxis protein [K03406]
H3N35_05335: methyl-accepting chemotaxis protein [K03776]
H3N35_05655: PAS domain-containing protein [K03776]
H3N35_17675: methyl-accepting chemotaxis protein [K03776]
H3N35_05245: chemotaxis protein CheW [K03408]
H3N35_07405: chemotaxis protein CheW [K03408]
H3N35_07410: chemotaxis protein CheW [K03408]
H3N35_15040: purine-binding chemotaxis protein CheW [K03408]
H3N35_15050: purine-binding chemotaxis protein CheW [K03408]
H3N35_05235: chemotaxis protein CheA [K03407; EC 2.7.13.3]
H3N35_07380: chemotaxis protein CheA [K03407; EC 2.7.13.3]
H3N35_15055: chemotaxis protein CheA [K03407; EC 2.7.13.3]
H3N35_05225: response regulator [K03413]
cheY (H3N35_07370): chemotaxis response regulator CheY [K03413]
H3N35_15060: response regulator [K03413]
H3N35_20935: response regulator [K03413]
H3N35_05260: chemotaxis response regulator protein-glutamate methylesterase [K03412; EC 3.1.1.61, 3.5.1.44]
H3N35_07385: chemotaxis response regulator protein-glutamate methylesterase [K03412; EC 3.1.1.61, 3.5.1.44]
H3N35_15015: chemotaxis response regulator protein-glutamate methylesterase [K03412; EC 3.1.1.61, 3.5.1.44]
H3N35_07155: chemotaxis protein CheV [K03415]
H3N35_22140: TRAP transporter substrate-binding protein [K11688]
H3N35_22150: TRAP transporter small permease subunit [K11689]
H3N35_22145: TRAP transporter large permease subunit [K11690]
H3N35_07260: sigma-54-dependent Fis family transcriptional regulator [K10941]
H3N35_07265: HAMP domain-containing histidine kinase [K10942; EC 2.7.13.3]
H3N35_01210: sigma-54-dependent Fis family transcriptional regulator [K10943]
H3N35_07270: sigma-54-dependent Fis family transcriptional regulator [K10943]
glsA (H3N35_16370): glutaminase A [K01425; EC 3.5.1.2]
H3N35_04020: sensor histidine kinase [K15011; EC 2.7.13.3]
H3N35_04025: response regulator [K15012]
petA (H3N35_03695): ubiquinol-cytochrome c reductase iron-sulfur subunit [K00411; EC 7.1.1.8]
H3N35_03700: cytochrome bc complex cytochrome b subunit [K00412]
H3N35_03705: cytochrome c1 [K00413]
ccoN (H3N35_17185): cytochrome-c oxidase, cbb3-type subunit I [K00404; EC 7.1.1.9]
ccoO (H3N35_17190): cytochrome-c oxidase, cbb3-type subunit II [K00405]
H3N35_17195: CcoQ/FixQ family Cbb3-type cytochrome c oxidase assembly chaperone [K00407]
ccoP (H3N35_17200): cytochrome-c oxidase, cbb3-type subunit III [K00406]
H3N35_02575: cytochrome ubiquinol oxidase subunit I [K00425; EC 7.1.1.7]
cydB (H3N35_02570): cytochrome d ubiquinol oxidase subunit II [K00426; EC 7.1.1.7]
tolC (H3N35_06040): outer membrane channel protein TolC [K12340]
H3N35_06870: TolC family protein [K12340]
H3N35_01780: polysaccharide biosynthesis/export family protein [K01991]
H3N35_07425: SLBB domain-containing protein [K01991]
H3N35_14340: low molecular weight phosphotyrosine protein phosphatase [K25307; EC 3.1.3.48]
wecB (H3N35_04725): UDP-N-acetylglucosamine 2-epimerase (non-hydrolyzing) [K01791; EC 5.1.3.14]
wecC (H3N35_04730): UDP-N-acetyl-D-mannosamine dehydrogenase [K02472; EC 1.1.1.336]
H3N35_18380: FecR domain-containing protein [K07165]
H3N35_15000: SpoIIE family protein phosphatase [K20977]
H3N35_15005: STAS domain-containing protein [K20978]
flgM (H3N35_01115): flagellar biosynthesis anti-sigma factor FlgM [K02398]
flgM (H3N35_07145): flagellar biosynthesis anti-sigma factor FlgM [K02398]
